# Cellular respiration > oxidative phosphorylation > cytochrome c oxidase complex > core components

Organism: Oryza sativa ssp. japonica
Source: MapMan bin assignment (PLAZA 5.0)

Cellular respiration > oxidative phosphorylation > cytochrome c oxidase complex > core components > component COX5b (2):
LOC4325317, LOC4340088

Cellular respiration > oxidative phosphorylation > cytochrome c oxidase complex > core components > component COX5c (1):
LOC4352516

Cellular respiration > oxidative phosphorylation > cytochrome c oxidase complex > core components > component COX6a (1):
LOC4334266

Cellular respiration > oxidative phosphorylation > cytochrome c oxidase complex > core components > component COX6b (3):
LOC4330974, LOC4333018, LOC4336292

Identifier: 2.4.5.1
Parent bin: Cellular respiration > oxidative phosphorylation > cytochrome c oxidase complex
Child terms with annotated genes: Cellular respiration > oxidative phosphorylation > cytochrome c oxidase complex > core components > component COX5b (2); Cellular respiration > oxidative phosphorylation > cytochrome c oxidase complex > core components > component COX5c (1); Cellular respiration > oxidative phosphorylation > cytochrome c oxidase complex > core components > component COX6a (1); Cellular respiration > oxidative phosphorylation > cytochrome c oxidase complex > core components > component COX6b (3)
